Organism: Eucalyptus grandis
Source: MapMan bin assignment (MapMan 3, Phytozome 201)

Genes assigned to this bin (2):
- EUGRSUZ_L02369
- LOC104418130

MapMan bin: signalling > phosphinositides > phosphatidylinositol 4-kinase
Identifier: 30.4.2
Parent bin: signalling > phosphinositides
